One subsystem of EMBL GEMs Jeotgalibacillus malaysiensis D5, a genome-scale metabolic model of Jeotgalibacillus malaysiensis D5: 6 reactions and 1 gene.
The model file names no subsystems; reactions are grouped by the subsystem or pathway that their identifiers have in BiGG, VMH, KEGG or MetaCyc, so a group may be only a fragment of its pathway.

reaction | equation | compartment | EC | gene rule | PMID
4 hydroxyphenylacetate 3 monooxygenase FADH2 | Flavin adenine dinucleotide reduced + O2 + 4-Hydroxyphenylacetate => Flavin adenine dinucleotide oxidized + H2O + 3-4-Dihydroxyphenylacetate | cytosol | 1.14.14.9 | - | -
3 4 dihydroxyphenylacetate 2 3 dioxygenase | O2 + 3-4-Dihydroxyphenylacetate => H+ + 2-Hydroxy-5-carboxymethylmuconate-Semialdehyde | cytosol | 1.13.11.15 | - | -
4 carboxy 2 hydroxymuconate 6 semialdehyde dehydrogenase | H2O + Nicotinamide adenine dinucleotide + 2-Hydroxy-5-carboxymethylmuconate-Semialdehyde => 2 H+ + Nicotinamide adenine dinucleotide - reduced + 5-Carboxymethyl-2-hydroxymuconate | cytosol | 1.2.1.60 | - | -
5 carboxy 2 oxohept 3 enedioate decarboxylation | H+ + 5-Carboxy-2-oxohept-3-enedioate => CO2 + 2-Hydroxyhepta-2-4-dienedioate | cytosol | - | WP_039808403.1 | -
2hh24dd hydratase | H2O + 2-Hydroxyhepta-2-4-dienedioate => 4-Hydroxy-2-ketopimelate | cytosol | - | - | -
4h2kpi Lyase | 4-Hydroxy-2-ketopimelate => Pyruvate + Succinic semialdehyde | cytosol | 4.1.2.52 | - | -

Subsystem: 4 hydroxyphenylacetate catabolism